Pathway: Lipoic acid metabolism - Acidithiobacillus sulfuriphilus
KEGG pathway asuu00785
Organism: Acidithiobacillus sulfuriphilus (Prokaryotes > Bacteria > other Pseudomonadota > Acidithiobacillus)
Derived from the reference map by orthology, which does not show that the pathway is active here.
Only part of this genome's gene assignments is listed here.
Class: Metabolism > Metabolism of cofactors and vitamins

[Lipoic acid biosynthesis, plants and bacteria, octanoyl-ACP => dihydrolipoyl-E2/H (module M00881, complete in this genome)]
1. Octanoyl-[acp] => [Lipoyl-carrier protein E2]-N6-octanoyl-L-lysine. Octanoyl-[acp] + Lipoyl-carrier protein E2 <=> [Lipoyl-carrier protein E2]-N6-octanoyl-L-lysine + Acyl-carrier protein (R12427, EC 2.3.1.181). Catalysed by lipoyl(octanoyl) transferase: lipB (EC580_004095).
2. [Lipoyl-carrier protein E2]-N6-octanoyl-L-lysine => Enzyme N6-(dihydrolipoyl)lysine. [Lipoyl-carrier protein E2]-N6-octanoyl-L-lysine + [Fe-S] cluster scaffold protein carrying a [4Fe-4S]2+ cluster + 2 S-Adenosyl-L-methionine + 2 Reduced [2Fe-2S] ferredoxin + 8 H+ <=> Enzyme N6-(dihydrolipoyl)lysine + [Fe-S] cluster scaffold protein + 2 Hydrogen sulfide + 4 Fe2+ + 2 L-Methionine + 2 5'-Deoxyadenosine + 2 Oxidized [2Fe-2S] ferredoxin (R12423, EC 2.8.1.8). Catalysed by lipoyl synthase: lipA (EC580_004090).
3. From the substrate of step 1: Octanoyl-[acp] => [Glycine cleavage system H]-N6-octanoyl-L-lysine. Octanoyl-[acp] + Glycine cleavage system H <=> [Glycine cleavage system H]-N6-octanoyl-L-lysine + Acyl-carrier protein (R12428, EC 2.3.1.181). Catalysed by lipoyl(octanoyl) transferase: lipB.
4. [Glycine cleavage system H]-N6-octanoyl-L-lysine => Dihydrolipoylprotein. [Glycine cleavage system H]-N6-octanoyl-L-lysine + [Fe-S] cluster scaffold protein carrying a [4Fe-4S]2+ cluster + 2 S-Adenosyl-L-methionine + 2 Reduced [2Fe-2S] ferredoxin + 8 H+ <=> Dihydrolipoylprotein + [Fe-S] cluster scaffold protein + 2 Hydrogen sulfide + 4 Fe2+ + 2 L-Methionine + 2 5'-Deoxyadenosine + 2 Oxidized [2Fe-2S] ferredoxin (R12424, EC 2.8.1.8). Catalysed by lipoyl synthase: lipA.

[Further reactions]
  [Dihydrolipoyllysine-residue acetyltransferase] S-acetyldihydrolipoyllysine => Acetyl-CoA + Enzyme N6-(dihydrolipoyl)lysine. Acetyl-CoA + Enzyme N6-(dihydrolipoyl)lysine <=> CoA + [Dihydrolipoyllysine-residue acetyltransferase] S-acetyldihydrolipoyllysine (R02569, EC 2.3.1.12). Catalysed by pyruvate dehydrogenase E2 component (dihydrolipoyllysine-residue acetyltransferase): EC580_006285.
  [Protein]-S8-aminomethyldihydrolipoyllysine + Tetrahydrofolate <=> Dihydrolipoylprotein + 5,10-Methylenetetrahydrofolate + Ammonia (R04125, EC 2.1.2.10). Catalysed by glycine cleavage system T protein (aminomethyltransferase): gcvT (EC580_005280).
  (R)-Lipoate => Lipoyl-AMP. ATP + (R)-Lipoate <=> Diphosphate + Lipoyl-AMP (R07770, EC 6.3.1.20). Catalysed by lipoate---protein ligase: EC580_004305.
  Octanoic acid => [Lipoyl-carrier protein E2]-N6-octanoyl-L-lysine. ATP + Octanoic acid + Lipoyl-carrier protein E2 <=> [Lipoyl-carrier protein E2]-N6-octanoyl-L-lysine + AMP + Diphosphate (R12429, EC 6.3.1.20). Catalysed by lipoate---protein ligase: EC580_004305.
  (R)-Lipoate => Lipoylprotein. ATP + (R)-Lipoate + Glycine cleavage system H <=> Lipoylprotein + AMP + Diphosphate (R12433, EC 6.3.1.20). Catalysed by lipoate---protein ligase: EC580_004305.
  Dihydrolipoate => Dihydrolipoyl-AMP. ATP + Dihydrolipoate <=> Dihydrolipoyl-AMP + Diphosphate (R12434). Catalysed by lipoate---protein ligase: EC580_004305.
  (R)-Lipoate => Enzyme N6-(lipoyl)lysine. ATP + (R)-Lipoate + Lipoyl-carrier protein E2 <=> Enzyme N6-(lipoyl)lysine + AMP + Diphosphate (R12449, EC 6.3.1.20). Catalysed by lipoate---protein ligase: EC580_004305.

[Modules complete in this genome]
  Lipoic acid biosynthesis, plants and bacteria, octanoyl-ACP => dihydrolipoyl-E2/H (M00881)
